S-adenosyl-L-methionine biosynthesis in Lachnobacterium bovis

Class: Amino-acid biosynthesis. Proteins placed by automatic annotation (unreviewed entries).

Sub-pathway: S-adenosyl-L-methionine from L-methionine
Step 1 of 1: methionine adenosyltransferase (EC 2.5.1.6). Genes: metK (SAMN02910429_01316, A0A1H9SRA9)
  L-methionine + ATP + H2O = S-adenosyl-L-methionine + phosphate + diphosphate [RHEA:21080]
